D-alanine biosynthesis in Chryseobacterium mucoviscidosis

Class: Amino-acid biosynthesis. Proteins placed by automatic annotation (unreviewed entries).

Sub-pathway: D-alanine from L-alanine
Step 1 of 1: alanine racemase (EC 5.1.1.1). Genes: B0E34_03170 (A0A202CAJ9)
  L-alanine = D-alanine [RHEA:20249]
